Path2Models BMID000000141272: Fatty acid degradation
Organism: Nitrosopumilus maritimus (strain SCM1)
7 reactions and 13 genes.
The model assigns no subsystems; reactions are grouped by the KEGG pathway of their KEGG reaction, so a group may be only a fragment of its pathway. Arrows are two-way because the pipeline did not curate directions.

1. butanoyl-CoA:acetyl-CoA C-butanoyltransferase (MNXR343_i), EC 2.3.1.155, 2.3.1.16, 2.3.1.9
   CoA + 3-oxohexanoyl-CoA ⇌ acetyl-CoA(4-) + butanoyl-CoA  (intracellular)
   Genes: NMAR_RS08720
   KEGG R01177

2. Acetyl-CoA:acetyl-CoA C-acetyltransferase (MNXR341_i), EC 2.3.1.16, 2.3.1.9
   CoA + acetoacetyl-CoA(4-) ⇌ 2 acetyl-CoA(4-)  (intracellular)
   Genes: NMAR_RS08720
   KEGG R00238

3. Palmitate:CoA ligase (AMP-forming) (MNXR2003_i), EC 6.2.1.12, 6.2.1.3
   diphosphate(3-) + AMP + palmitoyl-CoA ⇌ palmitate + CoA + ATP  (intracellular)
   Genes: NMAR_RS00730
   KEGG R01280

4. (S)-3-Hydroxybutanoyl-CoA hydro-lyase (MNXR1863_i), EC 4.2.1.-, 4.2.1.116, 4.2.1.17, 4.2.1.55
   H2O + crotonoyl-CoA(4-) ⇌ (S)-3-hydroxybutanoyl-CoA(4-)  (intracellular)
   Genes: NMAR_RS07000 or MetaCyc_GI3J_1341_MONOMER
   KEGG R03026

5. (S)-Hydroxydecanoyl-CoA hydro-lyase (MNXR1868_i), EC 4.2.1.17, 4.2.1.74
   H2O + trans-dec-2-enoyl-CoA ⇌ (S)-3-hydroxydecanoyl-CoA  (intracellular)
   Genes: MetaCyc_GI3J_1341_MONOMER
   KEGG R04744

6. primary_alcohol:NAD+ oxidoreductase (MNXR5765_i), EC 1.1.1.1, 1.1.1.71
   H(+) + NADH(2-) + aldehyde ⇌ NAD(+) + a primary alcohol  (intracellular)
   Genes: NMAR_RS02795 or NMAR_RS06415 or MetaCyc_GI3J_385_MONOMER or MetaCyc_GI3J_544_MONOMER or MetaCyc_GI3J_1110_MONOMER or MetaCyc_GI3J_1226_MONOMER or MetaCyc_GI3J_1609_MONOMER or MetaCyc_GI3J_1666_MONOMER
   KEGG R00623, R07326

7. Aldehyde:NAD+ oxidoreductase (MNXR5569_i), EC 1.2.1.3, 1.2.1.5
   H2O + aldehyde + NAD(+) ⇌ 2 H(+) + NADH(2-) + fatty acid anion  (intracellular)
   Genes: MetaCyc_GI3J_1652_MONOMER
   KEGG R00538, R00631